RNA biosynthesis > transcriptional activation > CPP1-like transcription factor
Cyanidioschyzon merolae, MapMan bin assignment (Mercator4 X4, Ensembl Plants 39)

Identifier: 15.7.9
Parent bin: RNA biosynthesis > transcriptional activation

Genes assigned to this bin (2):
- CYME_CMH162C (hypothetical protein)
- CYME_CMA050C (hypothetical protein)
